A KEGG organism pathway
Organism: Chroococcidiopsis thermalis (Prokaryotes > Bacteria > Cyanobacteriota > Chroococcidiopsis)
The steps and any description are KEGG's general ones. This genome's genes are matched to them by orthology.

## Reactions
- 3-Oxopropanoate => Acetyl-CoA. 3-Oxopropanoate + CoA + NAD+ <=> Acetyl-CoA + CO2 + NADH + H+ (R00705, EC 1.2.1.18, 1.2.1.27). Catalysed by malonate-semialdehyde dehydrogenase (acetylating) / methylmalonate-semialdehyde dehydrogenase: Chro_5515.
- 3-Oxopropanoate => Acetyl-CoA. 3-Oxopropanoate + CoA + NADP+ <=> Acetyl-CoA + CO2 + NADPH + H+ (R00706, EC 1.2.1.18). Catalysed by malonate-semialdehyde dehydrogenase (acetylating) / methylmalonate-semialdehyde dehydrogenase: Chro_5515.
- 3-Oxopropanoate <=> beta-Alanine. L-Alanine + 3-Oxopropanoate <=> Pyruvate + beta-Alanine (R00907, EC 2.6.1.18). Catalysed by beta-alanine--pyruvate transaminase: Chro_2778.
- beta-Alanine <=> 3-Oxopropanoate. beta-Alanine + 2-Oxoglutarate <=> 3-Oxopropanoate + L-Glutamate (R00908, EC 2.6.1.19). Catalysed by 4-aminobutyrate aminotransferase: Chro_4116.
- beta-Alanine => Pantothenate. ATP + (R)-Pantoate + beta-Alanine <=> AMP + Diphosphate + Pantothenate (R02473, EC 6.3.2.1). Catalysed by pantoate ligase / CMP/dCMP kinase: Chro_5518.
- L-Aspartate => beta-Alanine. L-Aspartate <=> beta-Alanine + CO2 (R00489, EC 4.1.1.11). Catalysed by aspartate 1-decarboxylase: Chro_2806.
- 3-Ureidopropionate <=> beta-Alanine. 3-Ureidopropionate + H2O <=> beta-Alanine + CO2 + Ammonia (R00905, EC 3.5.1.6). Catalysed by beta-ureidopropionase / N-carbamoyl-L-amino-acid hydrolase: Chro_0936.
- 3-Aminopropanal => beta-Alanine. 3-Aminopropanal + NAD+ + H2O <=> beta-Alanine + NADH + H+ (R00904, EC 1.2.1.3). Catalysed by aldehyde dehydrogenase (NAD+): Chro_5499.
- 4-Aminobutyraldehyde => 4-Aminobutanoate. 4-Aminobutyraldehyde + NAD+ + H2O <=> 4-Aminobutanoate + NADH + H+ (R02549, EC 1.2.1.3). Catalysed by aldehyde dehydrogenase (NAD+): Chro_5499.
- 1,3-Diaminopropane => 3-Aminopropanal. 1,3-Diaminopropane + Oxygen + H2O <=> 3-Aminopropanal + Ammonia + Hydrogen peroxide (R03139, EC 1.4.3.21). Catalysed by primary-amine oxidase: Chro_3560.

This pathway is beta-Alanine metabolism - Chroococcidiopsis thermalis.
KEGG pathway cthe00410
Class: Metabolism > Metabolism of other amino acids
